# Pantothenate and CoA biosynthesis - Brucella vulpis
KEGG pathway bvl00770
Organism: Brucella vulpis (Prokaryotes > Bacteria > Alphaproteobacteria > Brucella)
Derived from the reference map by orthology, which does not show that the pathway is active here.
Class: Metabolism > Metabolism of cofactors and vitamins

Coenzyme A biosynthesis, pantothenate => CoA (module M00120, complete in this genome)
Step 1: Pantothenate => D-4'-Phosphopantothenate. ATP + Pantothenate <=> ADP + D-4'-Phosphopantothenate (R03018, EC 2.7.1.33). Catalysed by type I pantothenate kinase: BF3285c1_0778.
Step 2: D-4'-Phosphopantothenate => (R)-4'-Phosphopantothenoyl-L-cysteine. CTP + D-4'-Phosphopantothenate + L-Cysteine <=> CMP + Diphosphate + (R)-4'-Phosphopantothenoyl-L-cysteine (R04231, EC 6.3.2.5). Catalysed by phosphopantothenoylcysteine decarboxylase / phosphopantothenate---cysteine ligase: coaBC (BF3285c2_0615).
Step 3: (R)-4'-Phosphopantothenoyl-L-cysteine => Pantetheine 4'-phosphate. (R)-4'-Phosphopantothenoyl-L-cysteine <=> Pantetheine 4'-phosphate + CO2 (R03269, EC 4.1.1.36). Catalysed by phosphopantothenoylcysteine decarboxylase / phosphopantothenate---cysteine ligase: coaBC.
Step 4: Pantetheine 4'-phosphate <=> Dephospho-CoA. ATP + Pantetheine 4'-phosphate <=> Diphosphate + Dephospho-CoA (R03035, EC 2.7.7.3). Catalysed by pantetheine-phosphate adenylyltransferase: coaD (BF3285c1_1907).
Step 5: Dephospho-CoA => CoA. ATP + Dephospho-CoA <=> ADP + CoA (R00130, EC 2.7.1.24). Catalysed by dephospho-CoA kinase: coaE (BF3285c1_0760).

Pyrimidine degradation, uracil => beta-alanine, thymine => 3-aminoisobutanoate (module M00046, complete in this genome)
Step 1: Uracil <=> 5,6-Dihydrouracil. 5,6-Dihydrouracil + NAD+ <=> Uracil + NADH + H+ (R00977, EC 1.3.1.1). Catalysed by dihydropyrimidine dehydrogenase (NAD+) subunit PreT: BF3285c1_0402; dihydropyrimidine dehydrogenase (NAD+) subunit PreA: BF3285c1_0403.
Step 2: 5,6-Dihydrouracil => 3-Ureidopropionate. 5,6-Dihydrouracil + H2O <=> 3-Ureidopropionate (R02269, EC 3.5.2.2). Catalysed by dihydropyrimidinase: BF3285c1_0407.
Step 3: 3-Ureidopropionate => beta-Alanine. 3-Ureidopropionate + H2O <=> beta-Alanine + CO2 + Ammonia (R00905, EC 3.5.1.6). Catalysed by beta-ureidopropionase / N-carbamoyl-L-amino-acid hydrolase: BF3285c1_0406.
Step 4: New starting compound: Thymine => (R)-5,6-Dihydrothymine. (R)-5,6-Dihydrothymine + NAD+ <=> Thymine + NADH + H+ (R11026, EC 1.3.1.1). Catalysed by dihydropyrimidine dehydrogenase (NAD+) subunit PreT: BF3285c1_0402; dihydropyrimidine dehydrogenase (NAD+) subunit PreA: BF3285c1_0403.
Step 5: (R)-5,6-Dihydrothymine => (R)-3-Ureidoisobutyrate. (R)-5,6-Dihydrothymine + H2O <=> (R)-3-Ureidoisobutyrate (R03055, EC 3.5.2.2). Catalysed by dihydropyrimidinase: BF3285c1_0407.
Step 6: (R)-3-Ureidoisobutyrate => (R)-3-Amino-2-methylpropanoate. (R)-3-Ureidoisobutyrate + H2O <=> (R)-3-Amino-2-methylpropanoate + CO2 + Ammonia (R04666, EC 3.5.1.6). Catalysed by beta-ureidopropionase / N-carbamoyl-L-amino-acid hydrolase: BF3285c1_0406.

Pantothenate biosynthesis, valine/L-aspartate => pantothenate (module M00119, partly present)
Step 1: L-Valine <=> 3-Methyl-2-oxobutanoic acid. L-Valine + 2-Oxoglutarate <=> 3-Methyl-2-oxobutanoic acid + L-Glutamate (R01214, EC 2.6.1.42). Catalysed by branched-chain amino acid aminotransferase: BF3285c2_0200.
Step 2: 3-Methyl-2-oxobutanoic acid => 2-Dehydropantoate. 5,10-Methylenetetrahydrofolate + 3-Methyl-2-oxobutanoic acid + H2O <=> Tetrahydrofolate + 2-Dehydropantoate (R01226, EC 2.1.2.11). Catalysed by 3-methyl-2-oxobutanoate hydroxymethyltransferase: panB (BF3285c1_0347).
Step 3: 2-Dehydropantoate <=> (R)-Pantoate. Reaction R02472. No gene is listed for this step.
Step 4: New starting compound: L-Aspartate => beta-Alanine. Reaction R00489. No gene is listed for this step.
Step 5: (R)-Pantoate + beta-Alanine => Pantothenate. ATP + (R)-Pantoate + beta-Alanine <=> AMP + Diphosphate + Pantothenate (R02473, EC 6.3.2.1). Catalysed by pantoate--beta-alanine ligase: panC (BF3285c1_0348).

Further reactions
* 3-Aminopropanal => beta-Alanine. 3-Aminopropanal + NAD+ + H2O <=> beta-Alanine + NADH + H+ (R00904, EC 1.2.1.3). Catalysed by aldehyde dehydrogenase (NAD+): BF3285c2_0205, BF3285c2_0543.
* Pantetheine 4'-phosphate <=> Dephospho-CoA. Dephospho-CoA + H2O <=> Pantetheine 4'-phosphate + AMP (R03036, EC 3.6.1.9). Catalysed by nucleoside triphosphate diphosphatase: mazG (BF3285c1_1882).
* CoA + Apo-[acyl-carrier protein] => Acyl-carrier protein + Adenosine 3',5'-bisphosphate. CoA + Apo-[acyl-carrier protein] <=> Adenosine 3',5'-bisphosphate + Acyl-carrier protein (R01625, EC 2.7.8.7). Catalysed by holo-[acyl-carrier protein] synthase: acpS (BF3285c1_1458).
* Pyruvate => (S)-2-Acetolactate. (S)-2-Acetolactate + CO2 <=> 2 Pyruvate (R00226, EC 2.2.1.6). Catalysed by acetolactate synthase I/II/III large subunit: BF3285c2_0474, BF3285c1_2200; acetolactate synthase I/III small subunit: ilvH (BF3285c1_2199).
* (S)-2-Acetolactate => (R)-2,3-Dihydroxy-3-methylbutanoate. (R)-2,3-Dihydroxy-3-methylbutanoate + NADP+ <=> (S)-2-Acetolactate + NADPH + H+ (R04439, EC 1.1.1.86). Catalysed by ketol-acid reductoisomerase: ilvC (BF3285c1_2193).
* (R)-2,3-Dihydroxy-3-methylbutanoate => 3-Methyl-2-oxobutanoic acid. (R)-2,3-Dihydroxy-3-methylbutanoate <=> 3-Methyl-2-oxobutanoic acid + H2O (R04441, EC 4.2.1.9). Catalysed by dihydroxy-acid dehydratase: BF3285c1_0585.
* Pantetheine => Pantetheine 4'-phosphate. ATP + Pantetheine <=> ADP + Pantetheine 4'-phosphate (R02971, EC 2.7.1.33). Catalysed by type I pantothenate kinase: BF3285c1_0778.
* N-((R)-Pantothenoyl)-L-cysteine => (R)-4'-Phosphopantothenoyl-L-cysteine. ATP + N-((R)-Pantothenoyl)-L-cysteine <=> ADP + (R)-4'-Phosphopantothenoyl-L-cysteine (R04391, EC 2.7.1.33). Catalysed by type I pantothenate kinase: BF3285c1_0778.

Modules complete in this genome
* Valine/isoleucine biosynthesis, pyruvate => valine / 2-oxobutanoate => isoleucine (M00019)
* Pyrimidine degradation, uracil => beta-alanine, thymine => 3-aminoisobutanoate (M00046)
* Coenzyme A biosynthesis, pantothenate => CoA (M00120)
